Unassigned in Staphylococcus vitulinus F1028
Subsystem of AGORA2 Staphylococcus vitulinus F1028, a genome-scale metabolic model of Staphylococcus vitulinus F1028, version 2.01. It holds 6 reactions and 6 genes.

1. Oxaloacetate Decarboxylase, EC 1.1.1.38, 1.1.1.40, 4.1.1.-, 4.1.1.3
   H+ + Oxaloacetate → CO2 + Pyruvate  (cytosol)
   Genes: g.25042.CDS.2105

2. Propanoate:CoA ligase (AMP-forming) irreversible
   ATP + H+ + Propionate → Propinol adenylate + Diphosphate  (cytosol)
   Genes: g.25042.CDS.1380

3. Propinol Adenylate:Coa Ligase (AMP-Forming) Ec:6.2.1.17 Ec:6.2.1.1
   Propinol adenylate + CoA ⇌ AMP + H+ + Propanoyl-CoA  (cytosol)
   Genes: g.25042.CDS.1380

4. ATP:(R)-Glycerate 3-Phosphotransferase Ec:2.7.1.31
   ATP + D-glycerate → 3-Phospho-D-glycerate + ADP + H+  (cytosol)
   Genes: g.25042.CDS.1363 or g.25042.CDS.1247 or g.25042.CDS.289

5. Isocitrate:NADP+ Oxidoreductase (Decarboxylating) Ec:1.1.1.42
   Isocitrate + NADP+ ⇌ oxalatosuccinate(3-) + H+ + NADPH  (cytosol)
   Genes: g.25042.CDS.254

6. Oxalosuccinate:NADP+ Oxidoreductase (Decarboxylating) Ec:1.1.1.42
   oxalatosuccinate(3-) + H+ → 2-Oxoglutarate + CO2  (cytosol)
   Genes: g.25042.CDS.254

Genes: g.25042.CDS.2105, g.25042.CDS.254, g.25042.CDS.1380, g.25042.CDS.1363, g.25042.CDS.1247, g.25042.CDS.289